One subsystem of AGORA2 Clostridiales incertae sedis nov ERR2221388, a genome-scale metabolic model of Clostridiales incertae sedis nov ERR2221388, version 2.01: 10 reactions and 12 genes.

- 2 Acetyl-CoA <=> Acetoacetyl-CoA + CoA in the cytosol. Acetyl Coenzyme A C-Acetyltransferase (EC 2.3.1.9), encoded by (Clostridiales_incertae_sedis_nov_ERR2221388.RAST.CDS.1914 or Clostridiales_incertae_sedis_nov_ERR2221388.RAST.CDS.1106 or Clostridiales_incertae_sedis_nov_ERR2221388.RAST.CDS.759) or (Clostridiales_incertae_sedis_nov_ERR2221388.RAST.CDS.759 or Clostridiales_incertae_sedis_nov_ERR2221388.RAST.CDS.1106 or Clostridiales_incertae_sedis_nov_ERR2221388.RAST.CDS.1914). Rhea 21039; KEGG R00238; MetaNetX MNXR95194.
- chorismate + L-glutamine => anthranilate + L-glutamate + H+ + Pyruvate in the cytosol. anthranilate synthase (EC 4.1.3.27), encoded by Clostridiales_incertae_sedis_nov_ERR2221388.RAST.CDS.1955 and Clostridiales_incertae_sedis_nov_ERR2221388.RAST.CDS.1956. MetaNetX MNXR32743.
- anthranilate + 5-Phospho-alpha-D-ribose 1-diphosphate => Diphosphate + N-(5-Phospho-D-ribosyl)anthranilate in the cytosol. anthranilate phosphoribosyltransferase (EC 2.4.2.18), encoded by Clostridiales_incertae_sedis_nov_ERR2221388.RAST.CDS.1954. MetaNetX MNXR68365.
- N-(5-Phospho-D-ribosyl)anthranilate <=> 1-(2-Carboxyphenylamino)-1-deoxy-D-ribulose 5-phosphate in the cytosol. phosphoribosylanthranilate isomerase (EC 5.3.1.24), encoded by Clostridiales_incertae_sedis_nov_ERR2221388.RAST.CDS.1952. MetaNetX MNXR4422.
- 1-(2-Carboxyphenylamino)-1-deoxy-D-ribulose 5-phosphate + H+ => C-(3-Indolyl)-glycerol 3-phosphate + CO2 + H2O in the cytosol. indole-3-glycerol-phosphate synthase (EC 4.1.1.48), encoded by Clostridiales_incertae_sedis_nov_ERR2221388.RAST.CDS.1953. MetaNetX MNXR3091.
- C-(3-Indolyl)-glycerol 3-phosphate + L-serine => Glyceraldehyde 3-phosphate + H2O + L-tryptophan in the cytosol. tryptophan synthase (indoleglycerol phosphate) (EC 4.2.1.20), encoded by Clostridiales_incertae_sedis_nov_ERR2221388.RAST.CDS.1951 and Clostridiales_incertae_sedis_nov_ERR2221388.RAST.CDS.1950. MetaNetX MNXR7565.
- C-(3-Indolyl)-glycerol 3-phosphate <=> Glyceraldehyde 3-phosphate + Indole in the cytosol. (1S,2R)-1-C-(indol-3-yl)glycerol 3-phosphate (EC 4.2.1.20), encoded by Clostridiales_incertae_sedis_nov_ERR2221388.RAST.CDS.1950 and Clostridiales_incertae_sedis_nov_ERR2221388.RAST.CDS.1951. MetaNetX MNXR9546.
- Indole + L-serine => H2O + L-tryptophan in the cytosol. tryptophan synthase (indole) (EC 4.2.1.122, 4.2.1.20), encoded by Clostridiales_incertae_sedis_nov_ERR2221388.RAST.CDS.1951 and Clostridiales_incertae_sedis_nov_ERR2221388.RAST.CDS.1950.
- chorismate + Ammonium => anthranilate + H2O + H+ + Pyruvate in the cytosol. anthranilate synthase 2 (EC 4.1.3.27), encoded by Clostridiales_incertae_sedis_nov_ERR2221388.RAST.CDS.1956 and Clostridiales_incertae_sedis_nov_ERR2221388.RAST.CDS.1955. MetaNetX MNXR81688.
- CoA + Oxidized ferredoxin + H+ + Indolepyruvate <=> CO2 + Reduced ferredoxin + S-2-(indol-3-yl)acetyl-CoA in the cytosol. indolepyruvate ferredoxin oxidoreductase, encoded by Clostridiales_incertae_sedis_nov_ERR2221388.RAST.CDS.1591 or Clostridiales_incertae_sedis_nov_ERR2221388.RAST.CDS.1592.

Subsystem: Tryptophan metabolism